Exchange and demand reactions in unclassified Clostridiales 2 (metagenomic species pangenome msp_1206)
Subsystem of Gut microbiome atlas model msp_1206, a genome-scale metabolic model of unclassified Clostridiales 2 (metagenomic species pangenome msp_1206). It holds 126 reactions.

Boundary reactions, boundary, both ways: Cl-; Cu2+; Mg; Ca2+; H2O; Fe2+; fe3; L-Alanine; L-Arginine; L-Asparagine; L-Aspartate; L-Cysteine; L-Glutamate; L-Glutamine; L-Histidine; L-Isoleucine; L-Leucine; L-Lysine; L-Methionine; L-Phenylalanine; L-Threonine; L-Tryptophan; L-Tyrosine; L-Valine; Glycine; L-Proline; Mn2+; Co2+; Folate; H+; Zn2+; L-Serine.
Boundary reactions, boundary, closed by default: Sulfate; NH3; Nitrite; O2; H2S; Amylotriose; BIOT; Cytidine; Cytosine; D-Alanine; Deoxyguanosine; Deoxyinosine; Deoxyuridine; D-Serine; Glycerol; GSH; Guanine; Homocysteine; L-Inositol; Ornithine; PPi; XAN; 5'-Deoxyadenosine; Calomide; Cbl; Cys-Gly; Glycolaldehyde; Maltohexaose; Methanol; N-Acetyl-D-glucosamine; Putrescine; Sorbitol; Spermidine; Taurine; Thiamin; Adenine; Nicotinamide; 4-Hydroxybenzoate; D-Glutamate; Nitrate; Siroheme; Menaquinone 7; 2-Demethylmenaquinone 8; Menaquinone 8; Ubiquinone-8; Neu5Ac; Nicotinamide ribonucleotide; 1,2-Diacyl-sn-glycerol dioctadecanoyl; L-Fucose; Amylose; Melitose; H2O2; NO; Sulfite.
Boundary reactions, boundary, leaves the system: Biomass; Butyrate; D-Lactate; Ethanol; Formate; Propionate; CO2; Acetate; Succinate; Acetaldehyde; Choline; Acetoacetate; Formaldehyde; Fumarate; Isovaleric acid.
Boundary reactions, boundary, enters the system: Phosphate; D-Glucose; Adenosine; AMP; Deoxyadenosine; Deoxycytidine; D-Ribose; Heme; HYXN; Inosine; LACT; Maltose; Niacin; Pyridoxal; Riboflavin; Sucrose; Thymidine; Uracil; Uridine; PAN; D-Fructose; D-Mannose; beta D-Galactose; Starch; Melibiose.